L-isoleucine biosynthesis in Comamonas kerstersii

Class: Amino-acid biosynthesis. Proteins placed by automatic annotation (unreviewed entries).

Sub-pathway: 2-oxobutanoate from L-threonine
Step 1 of 1: threonine ammonia-lyase (EC 4.3.1.19). Genes: ilvA (AS359_02185, A0A0W7Z535)
  L-threonine = 2-oxobutanoate + NH4(+) [RHEA:22108]

Sub-pathway: L-isoleucine from 2-oxobutanoate
Step 1 of 4: acetolactate synthase (EC 2.2.1.6). Genes: AS359_05345 (A0A0W7Z3J3), AS359_05340 (A0A0W7Z3T0)
  2 pyruvate + H(+) = (2S)-2-acetolactate + CO2 [RHEA:25249]
Step 2 of 4: ketol-acid reductoisomerase (NADP(+)) (EC 1.1.1.86); ketol-acid reductoisomerase [NAD(P)(+)] (EC 1.1.1.383). Genes: ilvC (AS359_05350, A0A0W7Z3F9)
  (2R)-2,3-dihydroxy-3-methylbutanoate + NADP(+) = (2S)-2-acetolactate + NADPH + H(+) [RHEA:22068]
  (2R,3R)-2,3-dihydroxy-3-methylpentanoate + NADP(+) = (S)-2-ethyl-2-hydroxy-3-oxobutanoate + NADPH + H(+) [RHEA:13493]
Step 3 of 4: dihydroxy-acid dehydratase (EC 4.2.1.9). Genes: ilvD (AS359_10295, A0A0W7Z161)
  (2R,3R)-2,3-dihydroxy-3-methylpentanoate = (S)-3-methyl-2-oxopentanoate + H2O [RHEA:27694]
  (2R)-2,3-dihydroxy-3-methylbutanoate = 3-methyl-2-oxobutanoate + H2O [RHEA:24809]
